Organism: Citrifermentans bremense. Proteins placed by automatic annotation (unreviewed entries).

Other members. Genes: GEOBRER4_n0882 (A0A6S6LXH1)

Pathway: hopanoid biosynthesis (secondary metabolite biosynthesis) in Citrifermentans bremense.
